FMN biosynthesis in Paraburkholderia atlantica

Class: Cofactor biosynthesis. Proteins placed by automatic annotation (unreviewed entries).

Sub-pathway: FMN from riboflavin (ATP route)
Step 1 of 1: riboflavin kinase (EC 2.7.1.26); FAD synthase (EC 2.7.7.2). Genes: HDG40_005846 (A0A6I1QDN3)
  riboflavin + ATP = FMN + ADP + H(+) [RHEA:14357]
  FMN + ATP + H(+) = FAD + diphosphate [RHEA:17237]
